EMBL GEMs Sinomonas mesophila MPKL 26: Nucleotide Metabolism
Organism: Sinomonas mesophila MPKL 26
3 reactions and 3 genes.
The model file names no subsystems; reactions are grouped by the subsystem or pathway that their identifiers have in BiGG, VMH, KEGG or MetaCyc, so a group may be only a fragment of its pathway.

1. Adenylate kinase (Inorganic triphosphate), EC 2.7.4.3
   AMP + Inorganic triphosphate <-> ADP + Diphosphate  (cytosol)
   Genes: WP_077491070.1

2. CTP synthase  NH3, EC 6.3.4.2
   ATP + Ammonium + UTP -> ADP + CTP + 2 H+ + Phosphate  (cytosol)
   Genes: WP_077489614.1

3. 5-Methylcytosine aminohydrolase, EC 3.5.4.1
   H+ + H2O + 5-Methylcytosine <-> Ammonium + Thymine  (cytosol)
   Genes: WP_077489350.1

Genes: WP_077491070.1, WP_077489614.1, WP_077489350.1